MapMan bin: RNA processing > RNA modification > tRNA methylation > TRM11-TRM112 tRNA guanosine-methyltransferase complex > component TRM112
Species: Saccharum spontaneum
Database: MapMan bin assignment (PLAZA 5.0)
Identifier: 16.5.7.5.2
Parent bin: RNA processing > RNA modification > tRNA methylation > TRM11-TRM112 tRNA guanosine-methyltransferase complex

Genes assigned to this bin (1):
- Sspon.02G0047010-1C
